Organism: Paragemmobacter aquarius. Proteins placed by automatic annotation (unreviewed entries).

Sub-pathway: S-adenosyl-L-methionine from L-methionine
Step 1 of 1: methionine adenosyltransferase (EC 2.5.1.6). Genes: metK (HYN69_03085, A0A2S0UQU8)
  L-methionine + ATP + H2O = S-adenosyl-L-methionine + phosphate + diphosphate [RHEA:21080]

Pathway: S-adenosyl-L-methionine biosynthesis (amino-acid biosynthesis) in Paragemmobacter aquarius.
